# Xanthomonas campestris pv. raphani 0915

Carbohydrate-active enzymes of this genome, by CAZy family (locus or protein name [GenBank protein]).
Taxonomy ID: 359385
Lineage: cellular organisms; Bacteria; Pseudomonadati; Pseudomonadota; Gammaproteobacteria; Lysobacterales; Lysobacteraceae; Xanthomonas; Xanthomonas campestris
Glycoside Hydrolases (GH) in 96 proteins; GlycosylTransferases (GT) in 51 proteins; Polysaccharide Lyases (PL) in 8 proteins; Carbohydrate Esterases (CE) in 8 proteins; Carbohydrate-Binding Modules (CBM) in 16 proteins

GH1 (1): ABFU02_18745 [XLA49693.1]
GH2 (4): ABFU02_06040 [XLA51281.1]; ABFU02_20955 (GalB) [XLA50072.1]; ABFU02_14625 (GalA) [XLA48957.1]; ABFU02_04945 [XLA51080.1]
GH3 (7): ABFU02_19325 [XLA49794.1]; ABFU02_13850 [XLA52230.1]; ABFU02_15525 [XLA49116.1]; ABFU02_14490 (NagZ) [XLA48930.1]; ABFU02_12205 [XLA48527.1]; ABFU02_06035 [XLA51280.1]; ABFU02_20890 [XLA50062.1]
GH5 (4): ABFU02_00150 [XLA50210.1]; ABFU02_12190 [XLA48524.1]; ABFU02_00145 [XLA50209.1]; ABFU02_00140 [XLA50208.1]
GH5+CBM2 (1): ABFU02_03300 [XLA50779.1]
GH5+CBM63 (1): ABFU02_03235 [XLA50769.1]
GH8 (1): ABFU02_17650 (BcsZ) [XLA49492.1]
GH9 (1): ABFU02_08610 [XLA51733.1]
GH10 (2): ABFU02_20965 [XLA52310.1]; ABFU02_20950 [XLA52309.1]
GH12 (2): ABFU02_03960 [XLA50900.1]; ABFU02_03955 [XLA50899.1]
GH13 (7): ABFU02_00710 (TreS) [XLA50314.1]; ABFU02_17310 [XLA52262.1]; ABFU02_02175 (TreY) [XLA50583.1]; ABFU02_04050 [XLA52122.1]; ABFU02_08225 [XLA51667.1]; ABFU02_08195 [XLA51662.1]; ABFU02_00705 [XLA50313.1]
GH15 (3): ABFU02_20280 [XLA49958.1]; ABFU02_15580 [XLA49127.1]; ABFU02_05365 [XLA51158.1]
GH16 (1): ABFU02_14980 [XLA49019.1]
GH18 (1): ABFU02_06050 [XLA51283.1]
GH19 (1): ABFU02_08150 [XLA51656.1]
GH20 (1): ABFU02_06045 [XLA51282.1]
GH23 (4): ABFU02_03825 [XLA50876.1]; ABFU02_16040 [XLA49209.1]; ABFU02_08985 [XLA51804.1]; ABFU02_11825 [XLA48455.1]
GH23+CBM50 (1): ABFU02_07685 [XLA51575.1]
GH28 (2): ABFU02_03570 [XLA50828.1]; ABFU02_09285 [XLA51862.1]
GH29 (2): ABFU02_14635 [XLA48959.1]; ABFU02_06055 [XLA51284.1]
GH30 (2): ABFU02_16735 [XLA49323.1]; ABFU02_15590 [XLA49129.1]
GH31 (1): ABFU02_12300 [XLA48543.1]
GH33 (1): ABFU02_06010 [XLA51276.1]
GH35 (3): ABFU02_12305 (GalD) [XLA52213.1]; ABFU02_06020 (GalC) [XLA51278.1]; ABFU02_08535 [XLA51718.1]
GH37 (1): ABFU02_03260 (TreA) [XLA50773.1]
GH39 (1): ABFU02_20180 [XLA49941.1]
GH43 (1): ABFU02_20985 [XLA50076.1]
GH43+CBM91 (4): ABFU02_15040 [XLA49030.1]; ABFU02_00785 [XLA50327.1]; ABFU02_20885 [XLA52307.1]; ABFU02_20665 [XLA50022.1]
GH51 (1): ABFU02_14965 [XLA49016.1]
GH53 (2): ABFU02_02980 [XLA50724.1]; ABFU02_14620 [XLA48956.1]
GH67 (1): ABFU02_20870 [XLA50060.1]
GH73 (1): ABFU02_11055 [XLA48318.1]
GH74 (1): ABFU02_12315 [XLA48545.1]
GH77 (1): ABFU02_02170 [XLA50582.1]
GH84 (1): ABFU02_10605 [XLA48239.1]
GH92 (4): ABFU02_06025 [XLA51279.1]; ABFU02_04145 [XLA52123.1]; ABFU02_21535 [XLA50167.1]; ABFU02_15565 [XLA49124.1]
GH94 (1): ABFU02_20735 [XLA52305.1]
GH95 (1): ABFU02_12295 [XLA48542.1]
GH97 (2): ABFU02_04940 [XLA51079.1]; ABFU02_08210 [XLA51664.1]
GH103 (2): ABFU02_03575 (MltB) [XLA50829.1]; ABFU02_21195 [XLA50106.1]
GH113 (1): ABFU02_17685 [XLA49498.1]
GH125 (1): ABFU02_06030 [XLA52139.1]
GH144 (1): ABFU02_09605 [XLA51919.1]
GH146 (1): ABFU02_08570 [XLA51725.1]
GH158 (1): ABFU02_17350 [XLA49435.1]
GH186 (1): ABFU02_21125 [XLA50099.1]
GHnc (4): ABFU02_08080 [XLA52165.1]; ABFU02_14680 [XLA52239.1]; ABFU02_02375 [XLA50619.1]; ABFU02_18210 [XLA49594.1]
GT1 (2): ABFU02_08375 [XLA51692.1]; ABFU02_19595 [XLA49841.1]
GT2 (12): ABFU02_12705 [XLA48617.1]; ABFU02_08365 [XLA51690.1]; ABFU02_17705 [XLA49501.1]; ABFU02_20310 [XLA49963.1]; ABFU02_18970 [XLA49729.1]; ABFU02_18595 [XLA49664.1]; ABFU02_17660 (BcsA) [XLA49494.1]; ABFU02_19535 [XLA49830.1]; ABFU02_17695 [XLA49499.1]; ABFU02_06185 [XLA51307.1]; ABFU02_15905 [XLA49186.1]; ABFU02_18015 [XLA49557.1]
GT2+GT2 (1): ABFU02_11165 [XLA48340.1]
GT2+GTnc (1): ABFU02_05895 [XLA51254.1]
GT4 (8): ABFU02_18075 [XLA49567.1]; ABFU02_12670 [XLA48611.1]; ABFU02_16210 [XLA49227.1]; ABFU02_18735 [XLA49691.1]; ABFU02_12675 [XLA52215.1]; ABFU02_08310 [XLA51680.1]; ABFU02_18055 [XLA49564.1]; ABFU02_04155 [XLA50936.1]
GT5 (1): ABFU02_02155 (GlgA) [XLA50580.1]
GT9 (1): ABFU02_16000 [XLA49202.1]
GT19 (1): ABFU02_14070 (LpxB) [XLA48856.1]
GT20 (2): ABFU02_05360 (OtsA) [XLA51157.1]; ABFU02_05635 (GgpS) [XLA51207.1]
GT25 (1): ABFU02_01050 [XLA50377.1]
GT26 (1): ABFU02_08335 [XLA51685.1]
GT28 (1): ABFU02_17430 (MurG) [XLA49450.1]
GT30 (1): ABFU02_04170 (WaaA) [XLA50939.1]
GT32 (1): ABFU02_08635 [XLA51737.1]
GT41 (1): ABFU02_16690 [XLA49314.1]
GT51 (4): ABFU02_15730 (PbpC) [XLA49155.1]; ABFU02_05900 (MrcB) [XLA51255.1]; ABFU02_04615 [XLA51017.1]; ABFU02_06180 (MtgA) [XLA51306.1]
GT70 (1): ABFU02_08325 [XLA51683.1]
GT84+GH189+GH94 (1): ABFU02_10420 [XLA52061.1]
GT94 (1): ABFU02_08315 [XLA51681.1]
GT119 (2): ABFU02_17435 (FtsW) [XLA49451.1]; ABFU02_03540 (RodA) [XLA50823.1]
GT121 (2): ABFU02_04160 [XLA50937.1]; ABFU02_18975 [XLA49730.1]
GTnc (4): ABFU02_03890 [XLA50887.1]; ABFU02_03150 [XLA50753.1]; ABFU02_17730 [XLA49506.1]; ABFU02_12855 [XLA48643.1]
PL1 (5): ABFU02_09290 (fragment) [XLA52177.1]; ABFU02_17870 [XLA49530.1]; ABFU02_17875 [XLA49531.1]; ABFU02_06450 [XLA51351.1]; ABFU02_17865 (fragment) [XLA49529.1]
PL3 (1): ABFU02_14790 [XLA48985.1]
PL4 (1): ABFU02_03965 [XLA50901.1]
PL10 (1): ABFU02_00630 (PelA) [XLA50300.1]
CE4 (1): ABFU02_01500 (PuuE) [XLA50459.1]
CE8 (1): ABFU02_00625 [XLA50299.1]
CE9 (1): ABFU02_03810 (NagA) [XLA50873.1]
CE11 (1): ABFU02_17400 (LpxC) [XLA49444.1]
CE12 (2): ABFU02_00810 [XLA50332.1]; ABFU02_00750 [XLA50320.1]
CE20 (2): ABFU02_12310 [XLA48544.1]; ABFU02_20875 [XLA50061.1]
CBM48+GH13 (5): ABFU02_05210 (GlgX) [XLA51129.1]; ABFU02_02160 [XLA52100.1]; ABFU02_02185 (GlgX) [XLA50585.1]; ABFU02_00715 (GlgB) [XLA50315.1]; ABFU02_02165 (TreZ) [XLA50581.1]
CBM50 (3): ABFU02_19180 [XLA49768.1]; ABFU02_19000 [XLA49735.1]; ABFU02_12520 [XLA48582.1]
CBMnc (1): ABFU02_09625 [XLA51923.1]